Atrazine degradation - Halomicronema hongdechloris
KEGG pathway hhg00791
Organism: Halomicronema hongdechloris (Prokaryotes > Bacteria > Cyanobacteriota > Halomicronema)
Derived from the reference map by orthology, which does not show that the pathway is active here.
Only part of this genome's gene assignments is listed here.
Class: Metabolism > Xenobiotics biodegradation and metabolism

Reactions
- Urea => CO2. Urea + H2O <=> CO2 + 2 Ammonia (R00131, EC 3.5.1.5). Catalysed by urease subunit alpha: ureC (XM38_002680); urease subunit beta: ureB (XM38_011030); urease subunit gamma: ureA (XM38_011010).
- Urea => HCO3-. Urea + 2 H2O <=> HCO3- + 2 Ammonia (R13420, EC 3.5.1.5). Catalysed by urease subunit alpha: ureC; urease subunit beta: ureB; urease subunit gamma: ureA.
- 1-Carboxybiuret => Urea-1,3-dicarboxylate. 1-Carboxybiuret + H2O <=> Urea-1,3-dicarboxylate + Ammonia (R12333, EC 3.5.1.131). Catalysed by 1-carboxybiuret hydrolase: atzE (XM38_037730).
- Biuret => Urea-1-carboxylate. Biuret + H2O <=> Urea-1-carboxylate + Ammonia (R05563, EC 3.5.1.84). Catalysed by biuret amidohydrolase: rutB_1 (XM38_018770), rutB_2 (XM38_027850).
- Triuret + H2O <=> 1-Carboxybiuret + Ammonia (R13636, EC 3.5.2.-). Catalysed by triuret hydrolase: rutB_1.
